# Dcun1d1
Organism: Rattus norvegicus (translated from human by orthology)
Identifier: A0A8I5ZYZ4

Regulation collected from pathway and interaction resources:
Atr acts on Dcun1d1 [SPIKE; PMID 18077418]
Nedd4 activates Dcun1d1 [SIGNOR; PMID 21813641]
E2f4 regulates transcription of Dcun1d1 [HTRIdb; PMID 17531812]
Foxp3 regulates transcription of Dcun1d1 [HTRIdb; PMID 20554955]
Binding partners, no direction known: A0A0G2JZP9 [HPRD, SPIKE; PMID 15231748]; A0A0G2K8F1 [HPRD, HuRI, IntAct, SPIKE; PMID 16189514, 25416956, 27107012, 32296183, 17145710]; A6JMK5 [HINT, InnateDB; PMID 18826954, 19617556, 23201271, 31973889, 21145461]; Arrdc3 [HuRI, IntAct; PMID 25416956, 32296183]; Chmp2a [BioGRID, ELM, HINT, IntAct, Lit-BM-17; PMID 21940857, 29547693, 30803229, 23201271, 18826954, 19617556, 24949976, 26906416, 28581483, 29074978, 29499133, 33945681, 33961781, 35544948, 21145461, 25349211, 25411243]; Cul1 [HINT, InnateDB, Lit-BM-17; PMID 18826954, 19617556, 21813641, 21940857, 23201271, 24949976, 25411243, 29499133, 37339624, 21145461, 21247897, 24192928, 25349211, 26906416]; Cul2 [HINT, InnateDB; PMID 18826954, 19617556, 23201271, 28581483, 21145461]; Cul3 [HINT, InnateDB; PMID 18826954, 19617556, 23201271, 25349211, 26906416, 33961781, 21145461]; Cul5 [HINT, InnateDB; PMID 18826954, 19617556, 23201271, 30587576, 21145461]; Dazap2 [HPRD, HuRI, IntAct, SPIKE; PMID 16189514, 25416956, 32296183, 17145710]; Laptm5 [HPRD, SPIKE; PMID 15231748]; Lzts2 [HuRI, IntAct; PMID 25416956, 32296183]; Rnf11l2 [HPRD, SPIKE; PMID 15231748]; Smad2 [HPRD, SPIKE; PMID 15231748]